Polypeptide chain elongation in Phlebiopsis gigantea 11061_1 CR5-6

Class: Protein biosynthesis. Proteins placed by automatic annotation (unreviewed entries).

Member. Genes: PHLGIDRAFT_34896 (A0A0C3S0U7), PHLGIDRAFT_85208 (A0A0C3S3U1)
  ATP + H2O = ADP + phosphate + H(+) [RHEA:13065]
Other members. Genes: MEF1 (PHLGIDRAFT_130774, A0A0C3NCY2)
